16bestgem Undaria pinnatifida: ultra-long-chain fatty acid biosynthesis
Organism: Undaria pinnatifida
20 reactions and 18 genes.

1. RXN-20332
   malonyl-CoA + cerotoyl-CoA + H+ -> 3-oxooctacosanoyl-CoA + CO2 + CoA  (cytosol)
   Genes: (UNPIN0469CG0130) or (UNPIN0726CG0070) or (UNPIN0239CG0110 and UNPIN0239CG0100) or (UNPIN0294CG0160) or (UNPIN0162CG0120) or (UNPIN0036CG0060) or (UNPIN0427CG0090) or (UNPIN0239CG0100)

2. RXN-20333
   3-oxooctacosanoyl-CoA + NADPH + H+ -> (3R)-3-hydroxyoctacosanoyl-CoA + NADP+  (cytosol)
   Genes: (UNPIN0223CG0030) or (UNPIN0238CG0120 and UNPIN0238CG0130) or (UNPIN0223CG0020) or (UNPIN0253CG0310)

3. RXN-20334
   (3R)-3-hydroxyoctacosanoyl-CoA -> trans-octacos-2-enoyl-CoA + H2O  (cytosol)
   Genes: (UNPIN0567CG0010) or (UNPIN2912CG0030) or (UNPIN0827CG0010)

4. RXN-20335
   H+ + trans-octacos-2-enoyl-CoA + NADPH -> octacosanoyl-CoA + NADP+  (cytosol)
   Genes: (UNPIN0419CG0050) or (UNPIN0131CG0130)

5. RXN-20336
   malonyl-CoA + octacosanoyl-CoA + H+ -> 3-oxotriacontanoyl-CoA + CO2 + CoA  (cytosol)
   Genes: (UNPIN0294CG0160) or (UNPIN0162CG0120) or (UNPIN0726CG0070) or (UNPIN0036CG0060) or (UNPIN0469CG0130) or (UNPIN0427CG0090) or (UNPIN0239CG0100) or (UNPIN0239CG0110 and UNPIN0239CG0100)

6. RXN-20337
   3-oxotriacontanoyl-CoA + NADPH + H+ -> (3R)-3-hydroxytriacontanoyl-CoA + NADP+  (cytosol)
   Genes: (UNPIN0223CG0030) or (UNPIN0238CG0120 and UNPIN0238CG0130) or (UNPIN0223CG0020) or (UNPIN0253CG0310)

7. RXN-20338
   (3R)-3-hydroxytriacontanoyl-CoA -> trans-triaconta-2-enoyl-CoA + H2O  (cytosol)
   Genes: (UNPIN0567CG0010) or (UNPIN2912CG0030) or (UNPIN0827CG0010)

8. RXN-20339
   trans-triaconta-2-enoyl-CoA + NADPH + H+ -> triacontanoyl-CoA + NADP+  (cytosol)
   Genes: (UNPIN0419CG0050) or (UNPIN0131CG0130)

9. RXN-20340
   malonyl-CoA + triacontanoyl-CoA + H+ -> 3-oxodotriacontanoyl-CoA + CO2 + CoA  (cytosol)
   Genes: (UNPIN0294CG0160) or (UNPIN0162CG0120) or (UNPIN0726CG0070) or (UNPIN0036CG0060) or (UNPIN0469CG0130) or (UNPIN0427CG0090) or (UNPIN0239CG0100) or (UNPIN0239CG0110 and UNPIN0239CG0100)

10. RXN-20341
   3-oxodotriacontanoyl-CoA + NADPH + H+ -> (3R)-3-hydroxydotriacontanoyl-CoA + NADP+  (cytosol)
   Genes: (UNPIN0223CG0030) or (UNPIN0238CG0120 and UNPIN0238CG0130) or (UNPIN0223CG0020) or (UNPIN0253CG0310)

11. RXN-20342
   (3R)-3-hydroxydotriacontanoyl-CoA -> trans-dotriaconta-2-enoyl-CoA + H2O  (cytosol)
   Genes: (UNPIN2912CG0030) or (UNPIN0567CG0010) or (UNPIN0827CG0010)

12. RXN-20343
   trans-dotriaconta-2-enoyl-CoA + NADPH + H+ -> dotriacontanoyl-CoA + NADP+  (cytosol)
   Genes: (UNPIN0419CG0050) or (UNPIN0131CG0130)

13. RXN-20344
   malonyl-CoA + dotriacontanoyl-CoA + H+ -> 3-oxotetratriacontanoyl-CoA + CO2 + CoA  (cytosol)
   Genes: (UNPIN0036CG0060) or (UNPIN0726CG0070) or (UNPIN0294CG0160) or (UNPIN0427CG0090) or (UNPIN0162CG0120) or (UNPIN0469CG0130) or (UNPIN0239CG0110 and UNPIN0239CG0100) or (UNPIN0239CG0100)

14. RXN-20345
   3-oxotetratriacontanoyl-CoA + NADPH + H+ -> NADP+ + (3R)-3-hydroxytetratriacontanoyl-CoA  (cytosol)
   Genes: (UNPIN0223CG0030) or (UNPIN0238CG0120 and UNPIN0238CG0130) or (UNPIN0223CG0020) or (UNPIN0253CG0310)

15. RXN-20346
   (3R)-3-hydroxytetratriacontanoyl-CoA -> trans-tetratriaconta-2-enoyl-CoA + H2O  (cytosol)
   Genes: (UNPIN2912CG0030) or (UNPIN0567CG0010) or (UNPIN0827CG0010)

16. RXN-20347
   trans-tetratriaconta-2-enoyl-CoA + NADPH + H+ -> tetratriacontanoyl-CoA + NADP+  (cytosol)
   Genes: (UNPIN0419CG0050) or (UNPIN0131CG0130)

17. RXN-20348
   malonyl-CoA + tetratriacontanoyl-CoA + H+ -> 3-oxohexatriacontanoyl-CoA + CO2 + CoA  (cytosol)
   Genes: (UNPIN0036CG0060) or (UNPIN0726CG0070) or (UNPIN0294CG0160) or (UNPIN0427CG0090) or (UNPIN0162CG0120) or (UNPIN0469CG0130) or (UNPIN0239CG0110 and UNPIN0239CG0100) or (UNPIN0239CG0100)

18. RXN-20349
   3-oxohexatriacontanoyl-CoA + NADPH + H+ -> (3R)-3-hydroxyhexatriacontanoyl-CoA + NADP+  (cytosol)
   Genes: (UNPIN0223CG0030) or (UNPIN0238CG0120 and UNPIN0238CG0130) or (UNPIN0223CG0020) or (UNPIN0253CG0310)

19. RXN-20350
   (3R)-3-hydroxyhexatriacontanoyl-CoA -> trans-hexatriaconta-2-enoyl-CoA + H2O  (cytosol)
   Genes: (UNPIN2912CG0030) or (UNPIN0567CG0010) or (UNPIN0827CG0010)

20. RXN-20351
   trans-hexatriaconta-2-enoyl-CoA + NADPH + H+ -> hexatriacontanoyl-CoA + NADP+  (cytosol)
   Genes: (UNPIN0419CG0050) or (UNPIN0131CG0130)